# Secondary metabolism > terpenoids > isoprenyl diphosphate biosynthesis > geranyl diphosphate synthase complex > regulatory subunit SSU/IDS12

Organism: Solanum tuberosum
Source: MapMan bin assignment (PLAZA 5.0)

Genes assigned to this bin (1):
- LOC102598437 (heterodimeric geranylgeranyl pyrophosphate synthase small subunit, chloroplastic-like)

Identifier: 9.1.3.1.2
Parent bin: Secondary metabolism > terpenoids > isoprenyl diphosphate biosynthesis > geranyl diphosphate synthase complex
